Citrate cycle (TCA cycle) - Spirochaeta africana
KEGG pathway sfc00020
Organism: Spirochaeta africana (Prokaryotes > Bacteria > Spirochaetota > Spirochaeta)
Projected from a reference pathway through KEGG orthologs, so not all of it need apply to this organism.
Class: Metabolism > Carbohydrate metabolism

Citrate cycle, first carbon oxidation, oxaloacetate => 2-oxoglutarate (module M00010, complete in this genome):
1. Oxaloacetate + Acetyl-CoA <=> Citrate. Citrate + CoA <=> Acetyl-CoA + H2O + Oxaloacetate (R00351, EC 2.3.3.1). Catalysed by citrate synthase: Spiaf_2703.
2. Citrate <=> Isocitrate. Citrate <=> cis-Aconitate + H2O (R01325, EC 4.2.1.3). Catalysed by aconitate hydratase: Spiaf_1738. Then: Isocitrate <=> cis-Aconitate + H2O (R01900, EC 4.2.1.3). Catalysed by aconitate hydratase: Spiaf_1738. Alternatively: Citrate <=> Isocitrate (R01324, EC 4.2.1.3). Catalysed by aconitate hydratase: Spiaf_1738.
3. Isocitrate => 2-Oxoglutarate. Isocitrate + NADP+ <=> Oxalosuccinate + NADPH + H+ (R01899, EC 1.1.1.42). Catalysed by isocitrate dehydrogenase: Spiaf_1226. Then: Oxalosuccinate <=> 2-Oxoglutarate + CO2 (R00268, EC 1.1.1.42). Catalysed by isocitrate dehydrogenase: Spiaf_1226. Alternatively: Isocitrate + NADP+ <=> 2-Oxoglutarate + CO2 + NADPH + H+ (R00267, EC 1.1.1.42). Catalysed by isocitrate dehydrogenase: Spiaf_1226.

Pyruvate oxidation, pyruvate => acetyl-CoA (module M00307, complete in this genome):
1. Pyruvate + Thiamin diphosphate => 2-(alpha-Hydroxyethyl)thiamine diphosphate. Pyruvate + Thiamin diphosphate <=> 2-(alpha-Hydroxyethyl)thiamine diphosphate + CO2 (R00014, EC 1.2.4.1). Catalysed by pyruvate dehydrogenase E1 component subunit alpha: Spiaf_1803; pyruvate dehydrogenase E1 component subunit beta: Spiaf_1802.
2. 2-(alpha-Hydroxyethyl)thiamine diphosphate + Enzyme N6-(lipoyl)lysine <=> [Dihydrolipoyllysine-residue acetyltransferase] S-acetyldihydrolipoyllysine + Thiamin diphosphate (R03270, EC 1.2.4.1). Catalysed by pyruvate dehydrogenase E1 component subunit alpha: Spiaf_1803; pyruvate dehydrogenase E1 component subunit beta: Spiaf_1802.
3. [Dihydrolipoyllysine-residue acetyltransferase] S-acetyldihydrolipoyllysine <=> Acetyl-CoA + Enzyme N6-(dihydrolipoyl)lysine. Acetyl-CoA + Enzyme N6-(dihydrolipoyl)lysine <=> CoA + [Dihydrolipoyllysine-residue acetyltransferase] S-acetyldihydrolipoyllysine (R02569, EC 2.3.1.12). Catalysed by pyruvate dehydrogenase E2 component (dihydrolipoyllysine-residue acetyltransferase): Spiaf_1801.
Alternative to steps 1-3: Pyruvate => Acetyl-CoA. Pyruvate + CoA + NAD+ <=> Acetyl-CoA + CO2 + NADH + H+ (R00209, EC 1.2.1.104). Catalysed by pyruvate dehydrogenase E1 component subunit alpha: Spiaf_1803; pyruvate dehydrogenase E1 component subunit beta: Spiaf_1802; dihydrolipoyl dehydrogenase: Spiaf_1800, Spiaf_0773; pyruvate dehydrogenase E2 component (dihydrolipoyllysine-residue acetyltransferase): Spiaf_1801. Alternatively: 2 Reduced ferredoxin + Acetyl-CoA + CO2 + 2 H+ <=> 2 Oxidized ferredoxin + Pyruvate + CoA (R01196, EC 1.2.7.1). Catalysed by pyruvate-ferredoxin/flavodoxin oxidoreductase: Spiaf_0538. Alternatively: Pyruvate + CoA + Oxidized flavodoxin <=> Acetyl-CoA + CO2 + Reduced flavodoxin (R10866, EC 1.2.8.1). Catalysed by pyruvate-ferredoxin/flavodoxin oxidoreductase: Spiaf_0538.
4. Enzyme N6-(dihydrolipoyl)lysine <=> Enzyme N6-(lipoyl)lysine. Enzyme N6-(dihydrolipoyl)lysine + NAD+ <=> Enzyme N6-(lipoyl)lysine + NADH + H+ (R07618, EC 1.8.1.4). Catalysed by dihydrolipoyl dehydrogenase: Spiaf_1800, Spiaf_0773.

Citrate cycle (TCA cycle, Krebs cycle) (module M00009, partly present):
1. Acetyl-CoA + Oxaloacetate <=> Citrate. Reaction R00351 (Spiaf_2703), as in step 1 of module M00010.
2. Citrate <=> Isocitrate. Reaction R01325 (Spiaf_1738), as in step 2 of module M00010. Then: Reaction R01900 (Spiaf_1738), as in step 2 of module M00010. Alternatively: Reaction R01324 (Spiaf_1738), as in step 2 of module M00010.
3. Isocitrate => 2-Oxoglutarate. Reaction R01899 (Spiaf_1226), as in step 3 of module M00010. Then: Reaction R00268 (Spiaf_1226), as in step 3 of module M00010. Alternatively: Reaction R00267 (Spiaf_1226), as in step 3 of module M00010.
4. 2-Oxoglutarate + Enzyme N6-(lipoyl)lysine => [Dihydrolipoyllysine-residue succinyltransferase] S-succinyldihydrolipoyllysine. Reaction R00621 then R03316 or R01700. No gene is listed for this step.
5. [Dihydrolipoyllysine-residue succinyltransferase] S-succinyldihydrolipoyllysine <=> Succinyl-CoA + Enzyme N6-(dihydrolipoyl)lysine. Reaction R02570. No gene is listed for this step.
6. Enzyme N6-(dihydrolipoyl)lysine <=> Enzyme N6-(lipoyl)lysine. Reaction R07618 (Spiaf_1800, Spiaf_0773), as in step 4 of module M00307.
7. Succinyl-CoA <=> Succinate. ATP + Succinate + CoA <=> ADP + Orthophosphate + Succinyl-CoA (R00405, EC 6.2.1.5). Catalysed by succinyl-CoA synthetase alpha subunit: Spiaf_0131; succinyl-CoA synthetase beta subunit: Spiaf_0130.
8. Succinate <=> Fumarate. Reaction R02164. No gene is listed for this step.
9. Fumarate <=> (S)-Malate. (S)-Malate <=> Fumarate + H2O (R01082, EC 4.2.1.2). Catalysed by fumarate hydratase, class II: Spiaf_1812.
10. (S)-Malate => Oxaloacetate. Reaction R00342 or R00361. No gene is listed for this step.

Modules complete in this genome:
Citrate cycle, first carbon oxidation, oxaloacetate => 2-oxoglutarate (M00010)
Pyruvate oxidation, pyruvate => acetyl-CoA (M00307)
